Prephenate biosynthesis in Rhodoferax fermentans

Class: Metabolic intermediate biosynthesis. Proteins placed by automatic annotation (unreviewed entries).

Sub-pathway: prephenate from chorismate
Step 1 of 1: chorismate mutase (EC 5.4.99.5); prephenate dehydratase (EC 4.2.1.51). Genes: RF819_04985 (A0A1T1AQ70)
  chorismate = prephenate [RHEA:13897]
  prephenate + H(+) = 3-phenylpyruvate + CO2 + H2O [RHEA:21648]
